Carbon fixation pathways in prokaryotes - Baekduia soli
KEGG pathway bsol00720
Organism: Baekduia soli (Prokaryotes > Bacteria > Actinomycetota > Baekduia)
Genes are placed on KEGG's reference pathway by orthology. The organism may not use every step.
Class: Metabolism > Energy metabolism

[Reductive citrate cycle (Arnon-Buchanan cycle) (module M00173, partly present)]
(1) Acetyl-CoA => Pyruvate. 2 Reduced ferredoxin + Acetyl-CoA + CO2 + 2 H+ <=> 2 Oxidized ferredoxin + Pyruvate + CoA (R01196, EC 1.2.7.11). Catalysed by 2-oxoglutarate/2-oxoacid ferredoxin oxidoreductase subunit alpha: FSW04_16575; 2-oxoglutarate/2-oxoacid ferredoxin oxidoreductase subunit beta: FSW04_16580.
(2) Pyruvate => Phosphoenolpyruvate. ATP + Pyruvate + Orthophosphate <=> AMP + Phosphoenolpyruvate + Diphosphate (R00206, EC 2.7.9.1). Catalysed by pyruvate, orthophosphate dikinase: FSW04_17775.
(3) Phosphoenolpyruvate => Oxaloacetate. Reaction R00345. No gene is listed for this step.
(4) Oxaloacetate => (S)-Malate. (S)-Malate + NAD+ <=> Oxaloacetate + NADH + H+ (R00342, EC 1.1.1.37). Catalysed by malate dehydrogenase: FSW04_07655.
(5) (S)-Malate <=> Fumarate. (S)-Malate <=> Fumarate + H2O (R01082, EC 4.2.1.2). Catalysed by fumarate hydratase, class II: FSW04_02920.
(6) Fumarate <=> Succinate. Quinone + Succinate <=> Hydroquinone + Fumarate (R02164, EC 1.3.5.1). Catalysed by succinate dehydrogenase flavoprotein subunit: FSW04_07620; succinate dehydrogenase iron-sulfur subunit: FSW04_07615; succinate dehydrogenase cytochrome b subunit: FSW04_07610.
(7) Succinate => Succinyl-CoA. ATP + Succinate + CoA <=> ADP + Orthophosphate + Succinyl-CoA (R00405, EC 6.2.1.5). Catalysed by succinyl-CoA synthetase alpha subunit: FSW04_11175, sucD (FSW04_01105); succinyl-CoA synthetase beta subunit: FSW04_11180, sucC (FSW04_01100).
(8) Succinyl-CoA => 2-Oxoglutarate. 2 Reduced ferredoxin + Succinyl-CoA + CO2 + 2 H+ <=> 2 Oxidized ferredoxin + 2-Oxoglutarate + CoA (R01197, EC 1.2.7.11, 1.2.7.3). Catalysed by 2-oxoglutarate/2-oxoacid ferredoxin oxidoreductase subunit alpha: FSW04_16575; 2-oxoglutarate/2-oxoacid ferredoxin oxidoreductase subunit beta: FSW04_16580.
(9) 2-Oxoglutarate => Isocitrate. Isocitrate + NADP+ <=> 2-Oxoglutarate + CO2 + NADPH + H+ (R00267, EC 1.1.1.42). Catalysed by isocitrate dehydrogenase: FSW04_07650.
(10) Isocitrate => cis-Aconitate. Isocitrate <=> cis-Aconitate + H2O (R01900, EC 4.2.1.3). Catalysed by aconitate hydratase: FSW04_05515.
(11) cis-Aconitate => Citrate. Citrate <=> cis-Aconitate + H2O (R01325, EC 4.2.1.3). Catalysed by aconitate hydratase: FSW04_05515.
(12) Citrate => (3S)-Citryl-CoA. Reaction R01322. No gene is listed for this step.
(13) (3S)-Citryl-CoA => Oxaloacetate + Acetyl-CoA. Reaction R00354. No gene is listed for this step.

[Further reactions]
Acetyl-CoA => Malonyl-CoA. ATP + Acetyl-CoA + HCO3- <=> ADP + Orthophosphate + Malonyl-CoA (R00742, EC 6.4.1.2). Catalysed by acetyl-CoA carboxylase biotin carboxyl carrier protein: FSW04_23375, FSW04_25055.
Propenoyl-CoA => Propanoyl-CoA. Propanoyl-CoA + NADP+ <=> Propenoyl-CoA + NADPH + H+ (R00919, EC 1.3.1.84). Catalysed by acryloyl-coenzyme A reductase: FSW04_20500.
(S)-Methylmalonyl-CoA => (R)-Methylmalonyl-CoA. (R)-Methylmalonyl-CoA <=> (S)-Methylmalonyl-CoA (R02765, EC 5.1.99.1). Catalysed by methylmalonyl-CoA/ethylmalonyl-CoA epimerase: FSW04_25240, mce (FSW04_03150), FSW04_25115.
(R)-Methylmalonyl-CoA <=> Succinyl-CoA (R00833, EC 5.4.99.2). Catalysed by methylmalonyl-CoA mutase, N-terminal domain: FSW04_02320, FSW04_00960, FSW04_24130; methylmalonyl-CoA mutase, C-terminal domain: FSW04_09050, FSW04_02330.
L-Malyl-CoA <=> Acetyl-CoA + Glyoxylate (R00473, EC 4.1.3.24). Catalysed by malyl-CoA/(S)-citramalyl-CoA lyase: FSW04_11520.
Propanoyl-CoA => L-erythro-3-Methylmalyl-CoA. Propanoyl-CoA + Glyoxylate <=> L-erythro-3-Methylmalyl-CoA (R00934, EC 4.1.3.24). Catalysed by malyl-CoA/(S)-citramalyl-CoA lyase: FSW04_11520.
2-Methylfumaryl-CoA <=> 3-Methylfumaryl-CoA (R09283, EC 5.4.1.3). Catalysed by 2-methylfumaryl-CoA isomerase: FSW04_02105.
(3S)-Citramalyl-CoA <=> Acetyl-CoA + Pyruvate (R00237, EC 4.1.3.25). Catalysed by malyl-CoA/(S)-citramalyl-CoA lyase: FSW04_11520.
Succinate semialdehyde => 4-Hydroxybutanoic acid. 4-Hydroxybutanoic acid + NADP+ <=> Succinate semialdehyde + H+ + NADPH (R09281, EC 1.1.1.-). Catalysed by succinate semialdehyde reductase (NADPH): FSW04_02245.
Crotonoyl-CoA => (S)-3-Hydroxybutanoyl-CoA. (S)-3-Hydroxybutanoyl-CoA <=> Crotonoyl-CoA + H2O (R03026, EC 4.2.1.17). Catalysed by enoyl-CoA hydratase / 3-hydroxyacyl-CoA dehydrogenase: FSW04_22895.
(S)-3-Hydroxybutanoyl-CoA => Acetoacetyl-CoA. (S)-3-Hydroxybutanoyl-CoA + NAD+ <=> Acetoacetyl-CoA + NADH + H+ (R01975, EC 1.1.1.35). Catalysed by enoyl-CoA hydratase / 3-hydroxyacyl-CoA dehydrogenase: FSW04_22895.
Acetoacetyl-CoA => Acetyl-CoA. 2 Acetyl-CoA <=> CoA + Acetoacetyl-CoA (R00238, EC 2.3.1.9). Catalysed by acetyl-CoA C-acetyltransferase: FSW04_08705, FSW04_01710, FSW04_09010, FSW04_23475, FSW04_01990, FSW04_02150, FSW04_02155.
10-Formyltetrahydrofolate => 5,10-Methenyltetrahydrofolate. 5,10-Methenyltetrahydrofolate + H2O <=> 10-Formyltetrahydrofolate + H+ (R01655, EC 3.5.4.9). Catalysed by methylenetetrahydrofolate dehydrogenase (NADP+) / methenyltetrahydrofolate cyclohydrolase: folD (FSW04_15580).
5,10-Methenyltetrahydrofolate => 5,10-Methylenetetrahydrofolate. 5,10-Methylenetetrahydrofolate + NADP+ <=> 5,10-Methenyltetrahydrofolate + NADPH (R01220, EC 1.5.1.5). Catalysed by methylenetetrahydrofolate dehydrogenase (NADP+) / methenyltetrahydrofolate cyclohydrolase: folD.
5,10-Methylenetetrahydrofolate => 5-Methyltetrahydrofolate. 5-Methyltetrahydrofolate + NAD+ <=> 5,10-Methylenetetrahydrofolate + NADH + H+ (R07168, EC 1.5.1.54). Catalysed by methylenetetrahydrofolate reductase (NADH): metF (FSW04_05755).
Acetyl phosphate <=> Acetate. ATP + Acetate <=> ADP + Acetyl phosphate (R00315, EC 2.7.2.1). Catalysed by acetate kinase: FSW04_21230.
Acetate => Acetyl-CoA. ATP + Acetate + CoA <=> AMP + Diphosphate + Acetyl-CoA (R00235, EC 6.2.1.1). Catalysed by acetyl-CoA synthetase: acs (FSW04_06020), FSW04_06030, acsA (FSW04_14870), FSW04_11095, FSW04_11395.
